Organism: [Brevibacterium] flavum. Proteins placed by automatic annotation (unreviewed entries).

Sub-pathway: 2-hydroxy-3-oxobutyl phosphate from D-ribulose 5-phosphate
Step 1 of 1: 3,4-dihydroxy-2-butanone-4-phosphate synthase (EC 4.1.99.12); GTP cyclohydrolase II (EC 3.5.4.25). Genes: ribBA (YH66_08380, A0A0F6WQS9)
  D-ribulose 5-phosphate = (2S)-2-hydroxy-3-oxobutyl phosphate + formate + H(+) [RHEA:18457]
  GTP + 4 H2O = 2,5-diamino-6-hydroxy-4-(5-phosphoribosylamino)-pyrimidine + formate + 2 phosphate + 3 H(+) [RHEA:23704]

Sub-pathway: 5-amino-6-(D-ribitylamino)uracil from GTP
Step 2 of 4: diaminohydroxyphosphoribosylaminopyrimidine deaminase (EC 3.5.4.26); 5-amino-6-(5-phosphoribosylamino)uracil reductase (EC 1.1.1.193). Genes: YH66_08390 (A0A0F6WQL5)
  2,5-diamino-6-hydroxy-4-(5-phosphoribosylamino)-pyrimidine + H2O + H(+) = 5-amino-6-(5-phospho-D-ribosylamino)uracil + NH4(+) [RHEA:21868]
  5-amino-6-(5-phospho-D-ribitylamino)uracil + NADP(+) = 5-amino-6-(5-phospho-D-ribosylamino)uracil + NADPH + H(+) [RHEA:17845]

Sub-pathway: riboflavin from 2-hydroxy-3-oxobutyl phosphate and 5-amino-6-(D-ribitylamino)uracil
Step 1 of 2: 6,7-dimethyl-8-ribityllumazine synthase (EC 2.5.1.78). Genes: ribH (YH66_08375, A0A0F6Z5M8)
  (2S)-2-hydroxy-3-oxobutyl phosphate + 5-amino-6-(D-ribitylamino)uracil = 6,7-dimethyl-8-(1-D-ribityl)lumazine + phosphate + 2 H2O + H(+) [RHEA:26152]

Pathway: riboflavin biosynthesis (cofactor biosynthesis) in [Brevibacterium] flavum.
